Clusters of the STRING functional association network
Organism: Citrus sinensis
Each line gives the genes, then the name.

A0A067CZJ9, A0A067D3L0, A0A067D4K6, A0A067D4S1, A0A067D681, A0A067DBC4, A0A067DCE4, A0A067DCT1, A0A067DDM1, A0A067DDV4, A0A067DEF9, A0A067DF06, A0A067DG46, A0A067DH09, A0A067DH25, A0A067DHE2, A0A067DHF4, A0A067DII3, A0A067DJB2, A0A067DQC2, A0A067DTA4, A0A067DTB8, A0A067DTC3, A0A067DUI0, A0A067E462, A0A067E9A3, A0A067ECF0, A0A067ECR3, A0A067EG46, A0A067EH97, A0A067EML3, A0A067EY42, A0A067FEI4 -> Mixed, incl. ADP binding, and Protein POLAR-like
A0A067D4S1, A0A067D681, A0A067DBC4, A0A067DCE4, A0A067DCT1, A0A067DDM1, A0A067DF06, A0A067DH09, A0A067DH25, A0A067DHE2, A0A067DHF4, A0A067DII3, A0A067DJB2, A0A067DQC2, A0A067DTA4, A0A067DTB8, A0A067DTC3, A0A067DUI0, A0A067E462, A0A067ECF0, A0A067ECR3, A0A067EG46, A0A067EH97 -> ADP binding, and NB-ARC domain
A0A067D681, A0A067DCE4, A0A067DCT1, A0A067DH09, A0A067DH25, A0A067DHE2, A0A067DII3, A0A067DJB2, A0A067DQC2, A0A067DTA4, A0A067DTB8, A0A067DTC3, A0A067DUI0, A0A067E462, A0A067ECF0, A0A067EG46, A0A067EH97 -> ADP binding, and NB-ARC domain
A0A067D681, A0A067DCT1, A0A067DH09, A0A067DH25, A0A067DHE2, A0A067DQC2, A0A067DTA4, A0A067DTC3, A0A067DUI0, A0A067ECF0, A0A067EG46, A0A067EH97 -> ADP binding, and NB-ARC domain
A0A067D681, A0A067DH25, A0A067DHE2, A0A067DTA4, A0A067DTC3, A0A067ECF0, A0A067EH97 -> NB-ARC domain, and ADP binding
A0A067DCE4, A0A067DII3, A0A067DJB2, A0A067DTB8, A0A067E462 -> NB-ARC domain, and NB-ARC
A0A067D4S1, A0A067DBC4, A0A067DDM1, A0A067DF06, A0A067DHF4, A0A067ECR3 -> ADP binding, and NB-ARC domain
A0A067D389, A0A067D5R4, A0A067D5T6, A0A067D640, A0A067DBG3, A0A067DEY6, A0A067DGA6, A0A067DIC1, A0A067DK27, A0A067DS56, A0A067DSG9, A0A067DTQ5, A0A067DUG7, A0A067DXR1, A0A067E0W2, A0A067E6I7, A0A067E8F1, A0A067EM76, A0A067ETV2, A0A067EZ13, A0A067EZE4, A0A067F653, A0A067F6G9, A0A067F9V4, A0A067FCY7, A0A067FEU2, A0A067FHE9, A0A067FHL7, A0A067FL15, A0A067FL66, A0A067FMY8, A0A067FSG5, A0A067G410, A0A067G879, A0A067GG98, A0A067GK26, A0A067GK28, A0A067GMA5, A0A067GNQ8, A0A067GQD9, A0A067GRU1, A0A067GT43, A0A067GU43, A0A067GUE0, A0A067H2Z5 -> Mixed, incl. Prp19 complex, and Pre-mRNA-splicing factor BUD31
A0A067CZJ9, A0A067D4K6, A0A067DDV4, A0A067DEF9, A0A067E9A3, A0A067EML3, A0A067EY42, A0A067FEI4 -> Mixed, incl. Protein POLAR-like, and B3 DNA binding domain
A0A067D585, A0A067D5L6, A0A067D635, A0A067EUG8, A0A067GPZ7 -> Mixed, incl. Remorin, C-terminal region , and K-box region
A0A067D389, A0A067D5R4, A0A067DBG3, A0A067DEY6, A0A067DGA6, A0A067DIC1, A0A067DK27, A0A067DS56, A0A067DSG9, A0A067DTQ5, A0A067DUG7, A0A067DXR1, A0A067E0W2, A0A067EM76, A0A067ETV2, A0A067EZ13, A0A067EZE4, A0A067F653, A0A067F6G9, A0A067F9V4, A0A067FEU2, A0A067FHE9, A0A067FHL7, A0A067FL15, A0A067FL66, A0A067FMY8, A0A067FSG5, A0A067G410, A0A067G879, A0A067GG98, A0A067GK26, A0A067GK28, A0A067GMA5, A0A067GNQ8, A0A067GQD9, A0A067GRU1, A0A067GT43, A0A067GU43, A0A067GUE0, A0A067H2Z5 -> Prp19 complex, and mRNA Splicing - Major Pathway
A0A067EEN7, A0A067EET0, A0A067ETH1, A0A067FDN4, A0A067GDV6, A0A067GLF3, A0A067GQA4 -> Mixed, incl. Protein of unknown function, DUF604, and Zinc finger, double-stranded RNA binding
A0A067D389, A0A067D5R4, A0A067DEY6, A0A067DIC1, A0A067DK27, A0A067DS56, A0A067DSG9, A0A067DUG7, A0A067E0W2, A0A067ETV2, A0A067EZ13, A0A067EZE4, A0A067F653, A0A067F6G9, A0A067FEU2, A0A067FHE9, A0A067FHL7, A0A067FL15, A0A067FL66, A0A067FMY8, A0A067FSG5, A0A067G410, A0A067G879, A0A067GG98, A0A067GK26, A0A067GK28, A0A067GMA5, A0A067GQD9, A0A067GRU1, A0A067GT43, A0A067GU43, A0A067H2Z5 -> Mixed, incl. Prp19 complex, and Positive regulation of RNA splicing
A0A067DFE9, A0A067DKW3, A0A067DXW8, A0A067EB67, A0A067EN07, A0A067GIW2, A0A067HHC0 -> Mixed, incl. 3-hydroxyisobutyryl-CoA hydrolase activity, and CSC1/OSCA1-like, N-terminal transmembrane domain
A0A067D389, A0A067D5R4, A0A067DK27, A0A067DSG9, A0A067E0W2, A0A067ETV2, A0A067EZE4, A0A067F653, A0A067F6G9, A0A067FEU2, A0A067FHE9, A0A067FHL7, A0A067FL15, A0A067FSG5, A0A067G879, A0A067GK26, A0A067GMA5, A0A067GU43 -> Prp19 complex, and SKI-interacting protein, SKIP
A0A067D389, A0A067D5R4, A0A067F6G9, A0A067FEU2, A0A067FHE9, A0A067FHL7, A0A067FL15, A0A067FSG5, A0A067GK26, A0A067GMA5, A0A067GU43 -> Prp19 complex, and SKI-interacting protein, SKIP
A0A067EA50, A0A067EPN4, A0A067FFQ1, A0A067GK69, A0A067GLQ4 -> Epidermal cell fate specification, and SANT  SWI3, ADA2, N-CoR and TFIIIB DNA-binding domains
A0A067D5R4, A0A067FHE9, A0A067FHL7, A0A067GK26, A0A067GMA5 -> U2-type catalytic step 2 spliceosome, and SYF2 splicing factor
A0A067DBL9, A0A067DNW8, A0A067E634, A0A067E672, A0A067E8M8, A0A067E9G9, A0A067EMP5, A0A067EYR7, A0A067FBP8, A0A067FIA3, A0A067FIC5, A0A067FLS1, A0A067FUN2, A0A067FVX2, A0A067FZY5, A0A067G286, A0A067G6V8, A0A067GAU6, A0A067GN19 -> Mostly uncharacterized, incl. Ternary complex factor MIP1, leucine-zipper, and Ligand-gated ion channel
A0A067DBL9, A0A067E8M8, A0A067E9G9, A0A067FLS1, A0A067G286, A0A067G6V8 -> Mixed, incl. Tapetum determinant 1, and Protein of unknown function (DUF630)
A0A067DNW8, A0A067E634, A0A067E672, A0A067EMP5, A0A067FBP8, A0A067FZY5 -> Mixed, incl. PAN-like domain, and Mannan synthase activity
A0A067CYM9, A0A067CZK7, A0A067D262, A0A067D2R1, A0A067D6J5, A0A067DHP8, A0A067DHZ8, A0A067DIU6, A0A067DN90, A0A067DQU4, A0A067DUK2, A0A067DYM6, A0A067E0H0, A0A067E119, A0A067EB06, A0A067EBD4, A0A067EGT0, A0A067EQV0, A0A067ERU5, A0A067ERZ2, A0A067ET50, A0A067EUJ7, A0A067EVP6, A0A067EVU2, A0A067F108, A0A067F1H3, A0A067F2J3, A0A067F2W6, A0A067F4B1, A0A067F4Z8, A0A067F5K6, A0A067F5K7, A0A067F6H4, A0A067F7G3, A0A067FI07, A0A067FIY2, A0A067FLB1, A0A067FMF0, A0A067FNP8, A0A067G4H4, A0A067GBV3, A0A067GDZ1, A0A067GF02, A0A067GS76, A0A067GV61, A0A067GW51, A0A067GYP9, A0A067H2E8, A0A067H2P9, A0A067H328, A0A067H440, A0A067H517 -> Mostly uncharacterized, incl. Protein PLASTID REDOX INSENSITIVE 2, and Protein of unknown function DUF4666
A0A067CYM9, A0A067CZK7, A0A067D262, A0A067D2R1, A0A067D6J5, A0A067DHP8, A0A067DHZ8, A0A067DIU6, A0A067DN90, A0A067DQU4, A0A067DUK2, A0A067DYM6, A0A067E0H0, A0A067E119, A0A067EB06, A0A067EBD4, A0A067EGT0, A0A067EQV0, A0A067ERU5, A0A067ERZ2, A0A067ET50, A0A067EUJ7, A0A067EVP6, A0A067EVU2, A0A067F108, A0A067F1H3, A0A067F2J3, A0A067F2W6, A0A067F4B1, A0A067F4Z8, A0A067F5K7, A0A067F6H4, A0A067FI07, A0A067FIY2, A0A067FNP8, A0A067G4H4, A0A067GDZ1, A0A067GF02, A0A067GS76, A0A067GV61, A0A067GW51, A0A067GYP9, A0A067H2E8, A0A067H2P9, A0A067H328, A0A067H440, A0A067H517 -> Mostly uncharacterized, incl. Protein PLASTID REDOX INSENSITIVE 2, and Protein of unknown function DUF4666
A0A067D262, A0A067D2R1, A0A067DYM6, A0A067E0H0, A0A067EGT0, A0A067EQV0, A0A067ERU5, A0A067ET50, A0A067EVP6, A0A067F108, A0A067F1H3, A0A067F2J3, A0A067F4B1, A0A067F5K7, A0A067FIY2, A0A067GDZ1, A0A067GF02, A0A067GS76, A0A067GV61, A0A067H2P9, A0A067H328, A0A067H440, A0A067H517 -> Mixed, incl. Protein PLASTID REDOX INSENSITIVE 2, and Barwin domain
A0A067D262, A0A067DYM6, A0A067EGT0, A0A067EQV0, A0A067ET50, A0A067EVP6, A0A067F108, A0A067F1H3, A0A067F2J3, A0A067F4B1, A0A067F5K7, A0A067FIY2, A0A067GDZ1, A0A067GF02, A0A067GS76, A0A067GV61, A0A067H2P9, A0A067H517 -> Mixed, incl. Protein PLASTID REDOX INSENSITIVE 2, and Barwin domain
A0A067D262, A0A067DYM6, A0A067EGT0, A0A067EQV0, A0A067ET50, A0A067EVP6, A0A067F108, A0A067F5K7, A0A067GF02, A0A067GV61, A0A067H517 -> Mixed, incl. Barwin domain, and Protein PLASTID REDOX INSENSITIVE 2
A0A067D262, A0A067DYM6, A0A067EVP6, A0A067F5K7, A0A067GF02 -> Mixed, incl. Protein PLASTID REDOX INSENSITIVE 2, and Inositol phosphoceramide synthase activity
A0A067EQV0, A0A067ET50, A0A067F108, A0A067GV61, A0A067H517 -> Mixed, incl. Barwin domain, and Protein PLASTID REDOX INSENSITIVE 2
A0A067CYM9, A0A067CZK7, A0A067D6J5, A0A067DHP8, A0A067DIU6, A0A067DN90, A0A067DQU4, A0A067DUK2, A0A067EB06, A0A067EBD4, A0A067ERZ2, A0A067EUJ7, A0A067EVU2, A0A067F2W6, A0A067F4Z8, A0A067F6H4, A0A067G4H4, A0A067GW51, A0A067H2E8 -> Mostly uncharacterized, incl. Protein of unknown function DUF4666, and At1g76070-like
A0A067CYM9, A0A067D6J5, A0A067DHP8, A0A067DQU4, A0A067DUK2, A0A067EBD4, A0A067EUJ7, A0A067EVU2, A0A067F2W6, A0A067F6H4, A0A067G4H4, A0A067GW51 -> Mixed, incl. Protein of unknown function DUF4666, and CoA pyrophosphatase activity
A0A067CYM9, A0A067D6J5, A0A067DHP8, A0A067DUK2, A0A067EUJ7, A0A067EVU2, A0A067F2W6 -> Mixed, incl. Protein of unknown function DUF4666, and Male sterility protein
A0A067F5K6, A0A067F7G3, A0A067FLB1, A0A067FMF0, A0A067GBV3 -> Mixed, incl. Etioplast, and Protein of unknown function, DUF538
A0A067DIE9, A0A067DM94, A0A067DV61, A0A067EPW2, A0A067F3N8, A0A067FDG8, A0A067GF10, A0A067GM94, A0A067H3G8, A0A067H7M3, A0A067HAG7, A0A067HFP8 -> Mixed, incl. Domain of unknown function DUF1221, and Cytochrome c-552/DMSO reductase-like, haem-binding domain
A0A067DV61, A0A067EPW2, A0A067GM94, A0A067H3G8, A0A067H7M3, A0A067HAG7, A0A067HFP8 -> Mixed, incl. Domain of unknown function DUF1221, and Cytochrome c-552/DMSO reductase-like, haem-binding domain
A0A067DN77, A0A067EB96, A0A067EU56, A0A067EUC6, A0A067EX30 -> Anoctamin, and Subtilisin-like protease
A0A067FCG1, A0A067FTS1, A0A067FU16, A0A067H0W6, A0A067H3W4 -> Mixed, incl. VASt domain, and Armadillo/beta-catenin-like repeat
A0A067DK27, A0A067E0W2, A0A067ETV2, A0A067EZE4, A0A067F653, A0A067G879 -> Prp19 complex
A0A067CZZ8, A0A067D2J8, A0A067D4F3, A0A067D8C7, A0A067DAT8, A0A067DAY4, A0A067DBM1, A0A067DC88, A0A067DCL0, A0A067DD63, A0A067DDL1, A0A067DE74, A0A067DI37, A0A067DJB1, A0A067DLF8, A0A067DLT8, A0A067DMC6, A0A067DNA5, A0A067DRH0, A0A067DSA1, A0A067DST1, A0A067DTT3, A0A067DVN0, A0A067DWV4, A0A067DZG3, A0A067E4L7, A0A067E8Z2, A0A067E9T3, A0A067EAW5, A0A067ECD2, A0A067EEM3, A0A067EHN2, A0A067EIE0, A0A067ELP3, A0A067EN42, A0A067EN75, A0A067F3A9, A0A067F3L5, A0A067FD77, A0A067FFF0, A0A067FGF7, A0A067FIA9, A0A067FLV0, A0A067FNJ2, A0A067FS05, A0A067FTB3, A0A067G3J9, A0A067G8S2, A0A067GCX8, A0A067GF23, A0A067GFC0, A0A067GH15, A0A067GJR7, A0A067GJW5, A0A067GQM2, A0A067GTL3, A0A067GVE1, A0A067H8V4 -> Mostly uncharacterized, incl. Plant protein of unknown function, and Heavy metal-associated isoprenylated plant protein 16/46
A0A067CZZ8, A0A067D4F3, A0A067D8C7, A0A067DAT8, A0A067DAY4, A0A067DBM1, A0A067DC88, A0A067DCL0, A0A067DD63, A0A067DDL1, A0A067DE74, A0A067DJB1, A0A067DLT8, A0A067DMC6, A0A067DNA5, A0A067DRH0, A0A067DSA1, A0A067DST1, A0A067DTT3, A0A067DVN0, A0A067DWV4, A0A067E4L7, A0A067E8Z2, A0A067E9T3, A0A067EAW5, A0A067ECD2, A0A067EEM3, A0A067EHN2, A0A067EIE0, A0A067ELP3, A0A067EN42, A0A067EN75, A0A067F3A9, A0A067FD77, A0A067FFF0, A0A067FIA9, A0A067FLV0, A0A067FNJ2, A0A067FS05, A0A067FTB3, A0A067G3J9, A0A067GCX8, A0A067GF23, A0A067GFC0, A0A067GH15, A0A067GJR7, A0A067GTL3, A0A067GVE1, A0A067H8V4 -> Mixed, incl. Plant protein of unknown function, and Heavy metal-associated isoprenylated plant protein 16/46
A0A067CZZ8, A0A067D4F3, A0A067D8C7, A0A067DAT8, A0A067DAY4, A0A067DC88, A0A067DCL0, A0A067DD63, A0A067DE74, A0A067DJB1, A0A067DLT8, A0A067DMC6, A0A067DNA5, A0A067DST1, A0A067DTT3, A0A067DVN0, A0A067DWV4, A0A067E4L7, A0A067E8Z2, A0A067E9T3, A0A067EAW5, A0A067ECD2, A0A067EEM3, A0A067EHN2, A0A067EIE0, A0A067ELP3, A0A067EN42, A0A067EN75, A0A067F3A9, A0A067FFF0, A0A067FIA9, A0A067FLV0, A0A067FS05, A0A067FTB3, A0A067G3J9, A0A067GCX8, A0A067GF23, A0A067GFC0, A0A067GH15, A0A067GJR7, A0A067GTL3, A0A067GVE1 -> Mixed, incl. Heavy metal-associated isoprenylated plant protein 16/46, and Plant protein of unknown function
